DTTP biosynthesis in Candidatus Photodesmus blepharonis

Class: Pyrimidine metabolism. Proteins placed by automatic annotation (unreviewed entries).

Member: thymidylate synthase (EC 2.1.1.45). Genes: thyA (CF67_05022, A0A084CMI7)
  dUMP + (6R)-5,10-methylene-5,6,7,8-tetrahydrofolate = 7,8-dihydrofolate + dTMP [RHEA:12104]
